Organism: Melopsittacus undulatus. Proteins placed by automatic annotation (unreviewed entries).

Sub-pathway: (S)-3-hydroxy-3-methylglutaryl-CoA from 3-isovaleryl-CoA
Step 1 of 3: isovaleryl-CoA dehydrogenase (EC 1.3.8.4); short-chain acyl-CoA dehydrogenase (EC 1.3.8.1). Genes: LOC101876657 (A0A8C6JDQ6)
  3-methylbutanoyl-CoA + oxidized [electron-transfer flavoprotein] + H(+) = 3-methylbut-2-enoyl-CoA + reduced [electron-transfer flavoprotein] [RHEA:12276]
  pentanoyl-CoA + oxidized [electron-transfer flavoprotein] + H(+) = (2E)-pentenoyl-CoA + reduced [electron-transfer flavoprotein] [RHEA:43456]
  butanoyl-CoA + oxidized [electron-transfer flavoprotein] + H(+) = (2E)-butenoyl-CoA + reduced [electron-transfer flavoprotein] [RHEA:24004]
  hexanoyl-CoA + oxidized [electron-transfer flavoprotein] + H(+) = (2E)-hexenoyl-CoA + reduced [electron-transfer flavoprotein] [RHEA:43464]
Step 2 of 3: methylcrotonoyl-CoA carboxylase (EC 6.4.1.4). Genes: LOC101871216 (A0A8C6IUF5)
  3-methylbut-2-enoyl-CoA + hydrogencarbonate + ATP = 3-methyl-(2E)-glutaconyl-CoA + ADP + phosphate + H(+) [RHEA:13589]

Pathway: L-leucine degradation (amino-acid degradation) in Melopsittacus undulatus.
